Organism: Asparagus officinalis
Source: MapMan bin assignment (PLAZA 5.0)

SP family (28):
evm.TU.AsparagusV1_06.275.V1.1, evm.TU.AsparagusV1_05.1222.V1.1, evm.TU.AsparagusV1_05.565.V1.1, evm.TU.AsparagusV1_01.1031.V1.1, evm.TU.AsparagusV1_05.1950.V1.1, evm.TU.AsparagusV1_08.804.V1.1, evm.TU.AsparagusV1_07.2132.V1.1, evm.TU.AsparagusV1_05.1894.V1.1, evm.TU.AsparagusV1_09.1640.V1.1, evm.TU.AsparagusV1_03.848.V1.1, evm.TU.AsparagusV1_08.1210.V1.1, evm.TU.AsparagusV1_06.1887.V1.1, evm.TU.AsparagusV1_08.335.V1.1, evm.TU.AsparagusV1_10.1796.V1.1, evm.TU.AsparagusV1_09.430.V1.1, evm.TU.AsparagusV1_04.454.V1.1, evm.TU.AsparagusV1_04.964.V1.1, evm.TU.AsparagusV1_07.928.V1.1, evm.TU.AsparagusV1_06.732.V1.1, evm.TU.AsparagusV1_03.1480.V1.1, evm.TU.AsparagusV1_03.3071.V1.1, evm.TU.AsparagusV1_07.3434.V1.1, evm.TU.AsparagusV1_01.1759.V1.1, evm.TU.AsparagusV1_07.927.V1.1, evm.TU.AsparagusV1_03.2621.V1.1,
evm.TU.AsparagusV1_07.3721.V1.1, evm.TU.AsparagusV1_04.413.V1.1, evm.TU.AsparagusV1_08.2761.V1.1

Nitrate transporter (2):
evm.TU.AsparagusV1_07.1849.V1.1, evm.TU.AsparagusV1_07.1848.V1.1

N-acetylglucosamine transporter (1):
evm.TU.AsparagusV1_10.172.V1.1

Organic anion transporter (1):
evm.TU.AsparagusV1_04.3361.V1.1

Iron-regulated metal cation transporter (2):
evm.TU.AsparagusV1_05.467.V1.1 evm.TU.AsparagusV1_08.3206.V1.1

ATP:ADP antiporter (1):
evm.TU.AsparagusV1_01.2091.V1.1

Molybdate anion transporter (3):
evm.TU.AsparagusV1_01.1175.V1.1, evm.TU.AsparagusV1_03.228.V1.1, evm.TU.AsparagusV1_08.48.V1.1

Anion transporter (12):
evm.TU.AsparagusV1_02.1174.V1.1 evm.TU.AsparagusV1_02.293.V1.1 evm.TU.AsparagusV1_02.294.V1.1 evm.TU.AsparagusV1_02.295.V1.1 evm.TU.AsparagusV1_03.1494.V1.1 evm.TU.AsparagusV1_04.1478.V1.1 evm.TU.AsparagusV1_04.1481.V1.1 evm.TU.AsparagusV1_04.3468.V1.1 evm.TU.AsparagusV1_05.3325.V1.1 evm.TU.AsparagusV1_07.2852.V1.1 evm.TU.AsparagusV1_08.1464.V1.1 evm.TU.AsparagusV1_Unassigned.579.V1.1

Transporter (1):
evm.TU.AsparagusV1_08.2199.V1.1

DHA-1 family (12):
evm.TU.AsparagusV1_02.1972.V1.1, evm.TU.AsparagusV1_02.1973.V1.1, evm.TU.AsparagusV1_02.1977.V1.1, evm.TU.AsparagusV1_02.1978.V1.1, evm.TU.AsparagusV1_02.2005.V1.1, evm.TU.AsparagusV1_04.2180.V1.1, evm.TU.AsparagusV1_04.2982.V1.1, evm.TU.AsparagusV1_08.3059.V1.1, evm.TU.AsparagusV1_08.423.V1.1, evm.TU.AsparagusV1_09.29.V1.1, evm.TU.AsparagusV1_09.31.V1.1, evm.TU.AsparagusV1_10.157.V1.1

OCT family (8):
evm.TU.AsparagusV1_07.3839.V1.1, evm.TU.AsparagusV1_03.1053.V1.1, evm.TU.AsparagusV1_01.3565.V1.1, evm.TU.AsparagusV1_03.1077.V1.1, evm.TU.AsparagusV1_06.252.V1.1, evm.TU.AsparagusV1_03.1078.V1.1, evm.TU.AsparagusV1_04.545.V1.1, evm.TU.AsparagusV1_05.3582.V1.1

Sugar transporter (5):
evm.TU.AsparagusV1_01.937.V1.1, evm.TU.AsparagusV1_03.1709.V1.1, evm.TU.AsparagusV1_03.2059.V1.1, evm.TU.AsparagusV1_03.2359.V1.1, evm.TU.AsparagusV1_07.2133.V1.1

Small transporter (8):
evm.TU.AsparagusV1_01.3102.V1.1, evm.TU.AsparagusV1_01.3432.V1.1, evm.TU.AsparagusV1_03.513.V1.1, evm.TU.AsparagusV1_04.249.V1.1, evm.TU.AsparagusV1_04.3472.V1.1, evm.TU.AsparagusV1_05.1773.V1.1, evm.TU.AsparagusV1_05.3424.V1.1, evm.TU.AsparagusV1_06.1106.V1.1

Phosphate transporter (9):
evm.TU.AsparagusV1_05.2726.V1.1, evm.TU.AsparagusV1_04.1823.V1.1, evm.TU.AsparagusV1_05.1517.V1.1, evm.TU.AsparagusV1_05.1518.V1.1, evm.TU.AsparagusV1_07.1888.V1.1, evm.TU.AsparagusV1_07.729.V1.1, evm.TU.AsparagusV1_05.2725.V1.1, evm.TU.AsparagusV1_07.1889.V1.1, evm.TU.AsparagusV1_09.1146.V1.1

Phosphate transporter (5):
evm.TU.AsparagusV1_Unassigned.761.V1.1, evm.TU.AsparagusV1_02.31.V1.1, evm.TU.AsparagusV1_07.2097.V1.1, evm.TU.AsparagusV1_09.227.V1.1, evm.TU.AsparagusV1_01.111.V1.1

Organic phosphate/glycerol-3-phosphate permease (4):
evm.TU.AsparagusV1_08.209.V1.1 evm.TU.AsparagusV1_10.22.V1.1 evm.TU.AsparagusV1_04.3525.V1.1 evm.TU.AsparagusV1_08.817.V1.1

Anion transporter (64):
evm.TU.AsparagusV1_01.1231.V1.1, evm.TU.AsparagusV1_01.1232.V1.1, evm.TU.AsparagusV1_01.1642.V1.1, evm.TU.AsparagusV1_01.1780.V1.1, evm.TU.AsparagusV1_01.1781.V1.1, evm.TU.AsparagusV1_01.1859.V1.1, evm.TU.AsparagusV1_01.1860.V1.1, evm.TU.AsparagusV1_01.2452.V1.1, evm.TU.AsparagusV1_01.2453.V1.1, evm.TU.AsparagusV1_02.1468.V1.1, evm.TU.AsparagusV1_02.1858.V1.1, evm.TU.AsparagusV1_02.300.V1.1, evm.TU.AsparagusV1_02.315.V1.1, evm.TU.AsparagusV1_02.36.V1.1, evm.TU.AsparagusV1_02.76.V1.1, evm.TU.AsparagusV1_03.1513.V1.1, evm.TU.AsparagusV1_03.3151.V1.1, evm.TU.AsparagusV1_04.171.V1.1, evm.TU.AsparagusV1_04.172.V1.1, evm.TU.AsparagusV1_04.1732.V1.1, evm.TU.AsparagusV1_04.2267.V1.1, evm.TU.AsparagusV1_04.2600.V1.1, evm.TU.AsparagusV1_04.2601.V1.1, evm.TU.AsparagusV1_04.326.V1.1, evm.TU.AsparagusV1_04.3537.V1.1,
evm.TU.AsparagusV1_05.1483.V1.1, evm.TU.AsparagusV1_05.1521.V1.1, evm.TU.AsparagusV1_05.1916.V1.1, evm.TU.AsparagusV1_05.1917.V1.1, evm.TU.AsparagusV1_05.387.V1.1, evm.TU.AsparagusV1_07.1050.V1.1, evm.TU.AsparagusV1_07.1051.V1.1, evm.TU.AsparagusV1_07.1189.V1.1, evm.TU.AsparagusV1_07.1730.V1.1, evm.TU.AsparagusV1_07.1731.V1.1, evm.TU.AsparagusV1_07.1751.V1.1, evm.TU.AsparagusV1_07.1752.V1.1, evm.TU.AsparagusV1_07.2014.V1.1, evm.TU.AsparagusV1_07.3575.V1.1, evm.TU.AsparagusV1_07.36.V1.1, evm.TU.AsparagusV1_07.412.V1.1, evm.TU.AsparagusV1_07.640.V1.1, evm.TU.AsparagusV1_08.1479.V1.1, evm.TU.AsparagusV1_08.1480.V1.1, evm.TU.AsparagusV1_08.1560.V1.1, evm.TU.AsparagusV1_08.170.V1.1, evm.TU.AsparagusV1_08.242.V1.1, evm.TU.AsparagusV1_08.244.V1.1, evm.TU.AsparagusV1_08.2664.V1.1, evm.TU.AsparagusV1_08.3571.V1.1,
evm.TU.AsparagusV1_08.3594.V1.1, evm.TU.AsparagusV1_09.1658.V1.1, evm.TU.AsparagusV1_09.1685.V1.1, evm.TU.AsparagusV1_09.287.V1.1, evm.TU.AsparagusV1_09.433.V1.1, evm.TU.AsparagusV1_10.1010.V1.1, evm.TU.AsparagusV1_10.1051.V1.1, evm.TU.AsparagusV1_10.1053.V1.1, evm.TU.AsparagusV1_10.1652.V1.1, evm.TU.AsparagusV1_10.1905.V1.1, evm.TU.AsparagusV1_10.334.V1.1, evm.TU.AsparagusV1_10.335.V1.1, evm.TU.AsparagusV1_Unassigned.758.V1.1, evm.TU.AsparagusV1_Unassigned.987.V1.1

MapMan bin: Solute transport > carrier-mediated transport > MFS superfamily
Identifier: 24.2.2
Parent bin: Solute transport > carrier-mediated transport
Child terms with annotated genes: Solute transport > carrier-mediated transport > MFS superfamily > SP family (28); Solute transport > carrier-mediated transport > MFS superfamily > nitrate transporter (NRT2) (2); Solute transport > carrier-mediated transport > MFS superfamily > N-acetylglucosamine transporter (NGT) (1); Solute transport > carrier-mediated transport > MFS superfamily > organic anion transporter (OATP) (1); Solute transport > carrier-mediated transport > MFS superfamily > iron-regulated metal cation transporter (FPN) (2); Solute transport > carrier-mediated transport > MFS superfamily > ATP:ADP antiporter (NTT) (1); Solute transport > carrier-mediated transport > MFS superfamily > molybdate anion transporter (MOT2) (3); Solute transport > carrier-mediated transport > MFS superfamily > anion transporter (Fabaceae-N70) (12); Solute transport > carrier-mediated transport > MFS superfamily > solute transporter (UNE2) (1); Solute transport > carrier-mediated transport > MFS superfamily > DHA-1 family (12); Solute transport > carrier-mediated transport > MFS superfamily > OCT family (8); Solute transport > carrier-mediated transport > MFS superfamily > sugar transporter (SUT/SUC) (5); Solute transport > carrier-mediated transport > MFS superfamily > small solute transporter (BT1) (8); Solute transport > carrier-mediated transport > MFS superfamily > phosphate transporter (PHT1) (9); Solute transport > carrier-mediated transport > MFS superfamily > phosphate transporter (PHT4) (5); Solute transport > carrier-mediated transport > MFS superfamily > organic phosphate/glycerol-3-phosphate permease (G3P) (4); Solute transport > carrier-mediated transport > MFS superfamily > anion transporter (NRT1/PTR) (64)
